A KEGG organism pathway
Organism: Chryseobacterium gallinarum (Prokaryotes > Bacteria > Bacteroidota > Chryseobacterium)
Projected from a reference pathway through KEGG orthologs, so not all of it need apply to this organism.

Reaction sequence 1 (genes listed for only part of it)
1) UDP-N-acetyl-alpha-D-glucosamine => UDP-3-O-(3-hydroxytetradecanoyl)-N-acetylglucosamine. (3R)-3-Hydroxytetradecanoyl-[acyl-carrier protein] + UDP-N-acetyl-alpha-D-glucosamine <=> Acyl-carrier protein + UDP-3-O-(3-hydroxytetradecanoyl)-N-acetylglucosamine (R04567, EC 2.3.1.129). Catalysed by UDP-N-acetylglucosamine acyltransferase: OK18_02510.
2) UDP-3-O-(3-hydroxytetradecanoyl)-N-acetylglucosamine => UDP-3-O-(3-hydroxytetradecanoyl)-D-glucosamine. UDP-3-O-(3-hydroxytetradecanoyl)-N-acetylglucosamine + H2O <=> UDP-3-O-(3-hydroxytetradecanoyl)-D-glucosamine + Acetate (R04587, EC 3.5.1.108). Catalysed by UDP-3-O-[3-hydroxymyristoyl] N-acetylglucosamine deacetylase / 3-hydroxyacyl-[acyl-carrier-protein] dehydratase: OK18_02515.
3) UDP-3-O-(3-hydroxytetradecanoyl)-D-glucosamine => UDP-2,3-bis(3-hydroxytetradecanoyl)glucosamine. UDP-3-O-(3-hydroxytetradecanoyl)-D-glucosamine + (3R)-3-Hydroxytetradecanoyl-[acyl-carrier protein] <=> UDP-2,3-bis(3-hydroxytetradecanoyl)glucosamine + Acyl-carrier protein (R04550, EC 2.3.1.191). Catalysed by UDP-3-O-[3-hydroxymyristoyl] glucosamine N-acyltransferase: OK18_02500, OK18_02520.
4) UDP-2,3-bis(3-hydroxytetradecanoyl)glucosamine => Lipid X. UDP-2,3-bis(3-hydroxytetradecanoyl)glucosamine + H2O <=> UMP + Lipid X (R04549, EC 3.6.1.54). Catalysed by UDP-2,3-diacylglucosamine hydrolase: OK18_03160.
5) UDP-2,3-bis(3-hydroxytetradecanoyl)glucosamine + Lipid X => Lipid A disaccharide. UDP-2,3-bis(3-hydroxytetradecanoyl)glucosamine + Lipid X <=> UDP + Lipid A disaccharide (R04606, EC 2.4.1.182). Catalysed by lipid-A-disaccharide synthase: OK18_05295.
6) Lipid A disaccharide => 2,3,2'3'-Tetrakis(3-hydroxytetradecanoyl)-D-glucosaminyl-1,6-beta-D-glucosamine 1,4'-bisphosphate. ATP + Lipid A disaccharide <=> ADP + 2,3,2'3'-Tetrakis(3-hydroxytetradecanoyl)-D-glucosaminyl-1,6-beta-D-glucosamine 1,4'-bisphosphate (R04657, EC 2.7.1.130). Catalysed by tetraacyldisaccharide 4'-kinase: OK18_04785.
7) 2,3,2'3'-Tetrakis(3-hydroxytetradecanoyl)-D-glucosaminyl-1,6-beta-D-glucosamine 1,4'-bisphosphate => 3-Deoxy-D-manno-octulosonyl-lipid IV(A). 2,3,2'3'-Tetrakis(3-hydroxytetradecanoyl)-D-glucosaminyl-1,6-beta-D-glucosamine 1,4'-bisphosphate + CMP-3-deoxy-D-manno-octulosonate <=> 3-Deoxy-D-manno-octulosonyl-lipid IV(A) + CMP (R04658, EC 2.4.99.12). Catalysed by 3-deoxy-D-manno-octulosonic-acid transferase: OK18_05460.
8) 3-Deoxy-D-manno-octulosonyl-lipid IV(A) => KDO2-lipid IVA. 3-Deoxy-D-manno-octulosonyl-lipid IV(A) + CMP-3-deoxy-D-manno-octulosonate <=> KDO2-lipid IVA + CMP (R05074, EC 2.4.99.13). Catalysed by 3-deoxy-D-manno-octulosonic-acid transferase: OK18_05460.
9) KDO2-lipid IVA => Lauroyl-KDO2-lipid IV(A). Reaction R05146. No gene is listed for this step.
10) Lauroyl-KDO2-lipid IV(A) => KDO2-lipid A. Reaction R05075. No gene is listed for this step.

Further reactions
* 3-Deoxy-D-manno-octulosonyl-lipid IV(A) + CMP-3-deoxy-D-manno-octulosonate <=> Di[3-deoxy-D-manno-octulosonyl]-lipid IV(A) + CMP (R06285, EC 2.4.99.13). Catalysed by 3-deoxy-D-manno-octulosonic-acid transferase: OK18_05460.

Other genes on the map
* OK18_18775: lipid

The pathway described above: Lipopolysaccharide biosynthesis - Chryseobacterium gallinarum
KEGG pathway cgn00540
Class: Metabolism > Glycan biosynthesis and metabolism

Lipopolysaccharide (LPS) is the major component of the outer membrane of Gram-negative bacteria consisting of three domains: a hydrophobic anchor called lipid A, a non-repeating core oligosaccharide (OS) and a repetitive glycan polymer called O-antigen or O-polysaccharide (O-PS). The enzymes for the biosynthesis of lipid A are well conserved among Gram-negative bacterial species. The core OS connecting lipid A with O-antigen is divided into inner and outer parts. Five core types, K-12 and R1-R4, are identified in Escherichia coli, with the common inner part composed of Kdo (ketodeoxyoctulosonic acid) and Hep (heptose) residues and the outer part made of various sugar residues. O-antigen is the most variable part used for serotyping of pathogenic Escherichia coli, where about 170 types are known. All three domains are involved in toxicity, pathogenicity, antimicrobial resistance and other activities.
